Fatty acid elongation - Bemisia tabaci (sweet potato whitefly)
KEGG pathway btab00062
Organism: Bemisia tabaci (sweet potato whitefly) (Eukaryotes > Animals > Insects > other Insecta)
Projected from a reference pathway through KEGG orthologs, so not all of it need apply to this organism.
Class: Metabolism > Lipid metabolism

Fatty acid elongation in mitochondria (module M00085, complete in this genome)
(1) Acyl-CoA + Acetyl-CoA => 3-Oxoacyl-CoA. Acyl-CoA + Acetyl-CoA <=> CoA + 3-Oxoacyl-CoA (R00391, EC 2.3.1.16). Catalysed by acetyl-CoA acyltransferase 2: yip2 (109043937); acetyl-CoA acyltransferase: Mtpbeta (109031811).
(2) 3-Oxoacyl-CoA <=> (3S)-3-Hydroxyacyl-CoA. (3S)-3-Hydroxyacyl-CoA + NAD+ <=> 3-Oxoacyl-CoA + NADH + H+ (R01778, EC 1.1.1.211, 1.1.1.35). Catalysed by 3-hydroxyacyl-CoA dehydrogenase: 109035749; enoyl-CoA hydratase / long-chain 3-hydroxyacyl-CoA dehydrogenase: 109036133.
(3) (3S)-3-Hydroxyacyl-CoA <=> trans-2,3-Dehydroacyl-CoA. (3S)-3-Hydroxyacyl-CoA <=> trans-2,3-Dehydroacyl-CoA + H2O (R02685, EC 4.2.1.17). Catalysed by enoyl-CoA hydratase: 109038129; enoyl-CoA hydratase / long-chain 3-hydroxyacyl-CoA dehydrogenase: 109036133.
(4) trans-2,3-Dehydroacyl-CoA => Acyl-CoA. Acyl-CoA + NADP+ <=> trans-2,3-Dehydroacyl-CoA + NADPH + H+ (R07162, EC 1.3.1.38). Catalysed by mitochondrial enoyl-[acyl-carrier protein] reductase / trans-2-enoyl-CoA reductase: 109036659, 109044768.
(5) From the substrate of step 1: Butanoyl-CoA + Acetyl-CoA => 3-Oxohexanoyl-CoA. Acetyl-CoA + Butanoyl-CoA <=> CoA + 3-Oxohexanoyl-CoA (R01177, EC 2.3.1.16). Catalysed by acetyl-CoA acyltransferase 2: yip2; acetyl-CoA acyltransferase: Mtpbeta.
(6) 3-Oxohexanoyl-CoA <=> (S)-Hydroxyhexanoyl-CoA. (S)-Hydroxyhexanoyl-CoA + NAD+ <=> 3-Oxohexanoyl-CoA + NADH + H+ (R04748, EC 1.1.1.211, 1.1.1.35). Catalysed by 3-hydroxyacyl-CoA dehydrogenase: 109035749; enoyl-CoA hydratase / long-chain 3-hydroxyacyl-CoA dehydrogenase: 109036133.
(7) (S)-Hydroxyhexanoyl-CoA <=> trans-Hex-2-enoyl-CoA. (S)-Hydroxyhexanoyl-CoA <=> trans-Hex-2-enoyl-CoA + H2O (R04749, EC 4.2.1.17). Catalysed by enoyl-CoA hydratase: 109038129; enoyl-CoA hydratase / long-chain 3-hydroxyacyl-CoA dehydrogenase: 109036133.
(8) trans-Hex-2-enoyl-CoA => Hexanoyl-CoA. trans-Hex-2-enoyl-CoA + NADPH + H+ <=> Hexanoyl-CoA + NADP+ (R06985, EC 1.3.1.38). Catalysed by mitochondrial enoyl-[acyl-carrier protein] reductase / trans-2-enoyl-CoA reductase: 109036659, 109044768.
(9) Hexanoyl-CoA + Acetyl-CoA => 3-Oxooctanoyl-CoA. Hexanoyl-CoA + Acetyl-CoA <=> CoA + 3-Oxooctanoyl-CoA (R04747, EC 2.3.1.16). Catalysed by acetyl-CoA acyltransferase 2: yip2; acetyl-CoA acyltransferase: Mtpbeta.
(10) 3-Oxooctanoyl-CoA <=> (S)-3-Hydroxyoctanoyl-CoA. (S)-3-Hydroxyoctanoyl-CoA + NAD+ <=> 3-Oxooctanoyl-CoA + NADH + H+ (R04745, EC 1.1.1.211, 1.1.1.35). Catalysed by 3-hydroxyacyl-CoA dehydrogenase: 109035749; enoyl-CoA hydratase / long-chain 3-hydroxyacyl-CoA dehydrogenase: 109036133.
(11) (S)-3-Hydroxyoctanoyl-CoA <=> trans-Oct-2-enoyl-CoA. (S)-3-Hydroxyoctanoyl-CoA <=> trans-Oct-2-enoyl-CoA + H2O (R04746, EC 4.2.1.17). Catalysed by enoyl-CoA hydratase: 109038129; enoyl-CoA hydratase / long-chain 3-hydroxyacyl-CoA dehydrogenase: 109036133.
(12) trans-Oct-2-enoyl-CoA => Octanoyl-CoA. Octanoyl-CoA + NADP+ <=> trans-Oct-2-enoyl-CoA + NADPH + H+ (R03776, EC 1.3.1.38). Catalysed by mitochondrial enoyl-[acyl-carrier protein] reductase / trans-2-enoyl-CoA reductase: 109036659, 109044768.
(13) Octanoyl-CoA + Acetyl-CoA => 3-Oxodecanoyl-CoA. Octanoyl-CoA + Acetyl-CoA <=> CoA + 3-Oxodecanoyl-CoA (R03778, EC 2.3.1.16). Catalysed by acetyl-CoA acyltransferase 2: yip2; acetyl-CoA acyltransferase: Mtpbeta.
(14) 3-Oxodecanoyl-CoA <=> (S)-Hydroxydecanoyl-CoA. (S)-Hydroxydecanoyl-CoA + NAD+ <=> 3-Oxodecanoyl-CoA + NADH + H+ (R04743, EC 1.1.1.211, 1.1.1.35). Catalysed by 3-hydroxyacyl-CoA dehydrogenase: 109035749; enoyl-CoA hydratase / long-chain 3-hydroxyacyl-CoA dehydrogenase: 109036133.
(15) (S)-Hydroxydecanoyl-CoA <=> trans-Dec-2-enoyl-CoA. (S)-Hydroxydecanoyl-CoA <=> trans-Dec-2-enoyl-CoA + H2O (R04744, EC 4.2.1.17). Catalysed by enoyl-CoA hydratase: 109038129; enoyl-CoA hydratase / long-chain 3-hydroxyacyl-CoA dehydrogenase: 109036133.
(16) trans-Dec-2-enoyl-CoA => Decanoyl-CoA. Decanoyl-CoA + NADP+ <=> trans-Dec-2-enoyl-CoA + NADPH + H+ (R04753, EC 1.3.1.38). Catalysed by mitochondrial enoyl-[acyl-carrier protein] reductase / trans-2-enoyl-CoA reductase: 109036659, 109044768.
(17) Decanoyl-CoA + Acetyl-CoA => 3-Oxododecanoyl-CoA. Decanoyl-CoA + Acetyl-CoA <=> CoA + 3-Oxododecanoyl-CoA (R04742, EC 2.3.1.16). Catalysed by acetyl-CoA acyltransferase 2: yip2; acetyl-CoA acyltransferase: Mtpbeta.
(18) 3-Oxododecanoyl-CoA <=> (S)-3-Hydroxydodecanoyl-CoA. (S)-3-Hydroxydodecanoyl-CoA + NAD+ <=> 3-Oxododecanoyl-CoA + NADH + H+ (R04741, EC 1.1.1.211, 1.1.1.35). Catalysed by 3-hydroxyacyl-CoA dehydrogenase: 109035749; enoyl-CoA hydratase / long-chain 3-hydroxyacyl-CoA dehydrogenase: 109036133.
(19) (S)-3-Hydroxydodecanoyl-CoA <=> 2-trans-Dodecenoyl-CoA. (S)-3-Hydroxydodecanoyl-CoA <=> 2-trans-Dodecenoyl-CoA + H2O (R04170, EC 4.2.1.17). Catalysed by enoyl-CoA hydratase: 109038129; enoyl-CoA hydratase / long-chain 3-hydroxyacyl-CoA dehydrogenase: 109036133.
(20) 2-trans-Dodecenoyl-CoA => Lauroyl-CoA. Lauroyl-CoA + NADP+ <=> 2-trans-Dodecenoyl-CoA + NADPH + H+ (R03856, EC 1.3.1.38). Catalysed by mitochondrial enoyl-[acyl-carrier protein] reductase / trans-2-enoyl-CoA reductase: 109036659, 109044768.
(21) Lauroyl-CoA + Acetyl-CoA => 3-Oxotetradecanoyl-CoA. Lauroyl-CoA + Acetyl-CoA <=> CoA + 3-Oxotetradecanoyl-CoA (R03858, EC 2.3.1.16). Catalysed by acetyl-CoA acyltransferase 2: yip2; acetyl-CoA acyltransferase: Mtpbeta.
(22) 3-Oxotetradecanoyl-CoA <=> (S)-3-Hydroxytetradecanoyl-CoA. (S)-3-Hydroxytetradecanoyl-CoA + NAD+ <=> 3-Oxotetradecanoyl-CoA + NADH (R04739, EC 1.1.1.211, 1.1.1.35). Catalysed by 3-hydroxyacyl-CoA dehydrogenase: 109035749; enoyl-CoA hydratase / long-chain 3-hydroxyacyl-CoA dehydrogenase: 109036133.
(23) (S)-3-Hydroxytetradecanoyl-CoA <=> trans-Tetradec-2-enoyl-CoA. (S)-3-Hydroxytetradecanoyl-CoA <=> trans-Tetradec-2-enoyl-CoA + H2O (R04740, EC 4.2.1.17). Catalysed by enoyl-CoA hydratase: 109038129; enoyl-CoA hydratase / long-chain 3-hydroxyacyl-CoA dehydrogenase: 109036133.
(24) trans-Tetradec-2-enoyl-CoA => Tetradecanoyl-CoA. Tetradecanoyl-CoA + NADP+ <=> trans-Tetradec-2-enoyl-CoA + NADPH + H+ (R03989, EC 1.3.1.38). Catalysed by mitochondrial enoyl-[acyl-carrier protein] reductase / trans-2-enoyl-CoA reductase: 109036659, 109044768.
(25) Tetradecanoyl-CoA + Acetyl-CoA => 3-Oxopalmitoyl-CoA. Tetradecanoyl-CoA + Acetyl-CoA <=> CoA + 3-Oxopalmitoyl-CoA (R03991, EC 2.3.1.16). Catalysed by acetyl-CoA acyltransferase 2: yip2; acetyl-CoA acyltransferase: Mtpbeta.
(26) 3-Oxopalmitoyl-CoA <=> (S)-3-Hydroxyhexadecanoyl-CoA. (S)-3-Hydroxyhexadecanoyl-CoA + NAD+ <=> 3-Oxopalmitoyl-CoA + NADH + H+ (R04737, EC 1.1.1.211, 1.1.1.35). Catalysed by 3-hydroxyacyl-CoA dehydrogenase: 109035749; enoyl-CoA hydratase / long-chain 3-hydroxyacyl-CoA dehydrogenase: 109036133.
(27) (S)-3-Hydroxyhexadecanoyl-CoA <=> trans-Hexadec-2-enoyl-CoA. (S)-3-Hydroxyhexadecanoyl-CoA <=> trans-Hexadec-2-enoyl-CoA + H2O (R04738, EC 4.2.1.17). Catalysed by enoyl-CoA hydratase: 109038129; enoyl-CoA hydratase / long-chain 3-hydroxyacyl-CoA dehydrogenase: 109036133.
(28) trans-Hexadec-2-enoyl-CoA => Palmitoyl-CoA. Palmitoyl-CoA + NADP+ <=> trans-Hexadec-2-enoyl-CoA + NADPH + H+ (R01278, EC 1.3.1.38). Catalysed by mitochondrial enoyl-[acyl-carrier protein] reductase / trans-2-enoyl-CoA reductase: 109036659, 109044768.

Further reactions
Palmitoyl-CoA => Hexadecanoic acid. Palmitoyl-CoA + H2O <=> CoA + Hexadecanoic acid (R01274, EC 3.1.2.22). Catalysed by palmitoyl-protein thioesterase: Ppt2 (109029595), 109030441, 109030443, 109030455, 109030493, Ppt1 (109036601), 109037621.
Malonyl-CoA + Very-long-chain acyl-CoA => Very-long-chain 3-oxoacyl-CoA. Very-long-chain acyl-CoA + Malonyl-CoA <=> Very-long-chain 3-oxoacyl-CoA + CO2 + CoA (R10825, EC 2.3.1.199). Catalysed by elongation of very long chain fatty acids protein 6: Baldspot (109031518); elongation of very long chain fatty acids protein 4: 109029930, 109033839, 109033905, 109034811, 109040551; elongation of very long chain fatty acids protein 7: 109030474, 109033208, 109033624, 109033843, 109037959, 109038525, 109044510.
Very-long-chain 3-oxoacyl-CoA => Very-long-chain (3R)-3-hydroxyacyl-CoA. Very-long-chain (3R)-3-hydroxyacyl-CoA + NADP+ <=> Very-long-chain 3-oxoacyl-CoA + NADPH + H+ (R10826, EC 1.1.1.330). Catalysed by 17beta-estradiol 17-dehydrogenase / very-long-chain 3-oxoacyl-CoA reductase: spidey (109031552), 109044053.
Very-long-chain (3R)-3-hydroxyacyl-CoA => Very-long-chain trans-2,3-dehydroacyl-CoA. Very-long-chain (3R)-3-hydroxyacyl-CoA <=> Very-long-chain trans-2,3-dehydroacyl-CoA + H2O (R10827, EC 4.2.1.134). Catalysed by very-long-chain (3R)-3-hydroxyacyl-CoA dehydratase: 109032301.
Very-long-chain trans-2,3-dehydroacyl-CoA => Long-chain acyl-CoA. Very-long-chain acyl-CoA + NADP+ <=> Very-long-chain trans-2,3-dehydroacyl-CoA + NADPH + H+ (R10828, EC 1.3.1.93). Catalysed by very-long-chain enoyl-CoA reductase: 109042406, 109044523.

Modules complete in this genome
Fatty acid elongation in endoplasmic reticulum (M00415)
Fatty acid elongation in mitochondria (M00085)
